AGORA2 Providencia sneebia DSM 19967: Thiamine metabolism
Organism: Providencia sneebia DSM 19967
7 reactions and 3 genes.
Reactions are grouped by the subsystem they have in other AGORA2 strains.

1. 4-amino-2-methyl-5-phosphomethylpyrimidine synthetase
   5-amino-1-(5-phospho-D-ribosyl)imidazole + Water + Nicotinamide adenine dinucleotide → 4-Amino-2-methyl-5-phosphomethylpyrimidine + 2 Formate + 3 proton + Nicotinamide adenine dinucleotide - reduced  (cytoplasm)

2. phosphomethylpyrimidine kinase, EC 2.7.4.7
   4-Amino-2-methyl-5-phosphomethylpyrimidine + ATP → 2-Methyl-4-amino-5-hydroxymethylpyrimidine diphosphate + ADP  (cytoplasm)
   Genes: OO7_RS10300

3. thiamine-phosphate diphosphorylase, EC 2.5.1.3
   2-Methyl-4-amino-5-hydroxymethylpyrimidine diphosphate + 4-Methyl-5-(2-phosphoethyl)-thiazole + proton → Diphosphate + Thiamin monophosphate  (cytoplasm)

4. thiamine-phosphate kinase, EC 2.7.4.16
   ATP + Thiamin monophosphate → ADP + Thiamine diphosphate  (cytoplasm)
   Genes: OO7_RS14825

5. hydroxymethylpyrimidine kinase (ATP), EC 2.7.1.49
   4-Amino-5-hydroxymethyl-2-methylpyrimidine + ATP → 4-Amino-2-methyl-5-phosphomethylpyrimidine + ADP + proton  (cytoplasm)
   Genes: OO7_RS10300

6. thiazole phosphate synthesis
   ATP + L-cysteine + 1-deoxy-D-xylulose 5-phosphate + L-tyrosine → 4-Hydroxy-benzyl alcohol + 4-Methyl-5-(2-phosphoethyl)-thiazole + L-alanine + AMP + Carbon dioxide + Water + proton + Diphosphate  (cytoplasm)

7. thiamine kinase, EC 2.7.1.89
   ATP + Thiamin → ADP + proton + Thiamin monophosphate  (cytoplasm)
   Genes: OO7_RS10510